Glycosylphosphatidylinositol-anchor biosynthesis in Morella rubra

Class: Glycolipid biosynthesis. Proteins placed by automatic annotation (unreviewed entries).

Other members. Genes: CJ030_MR8G002368 (A0A6A1UNZ4), CJ030_MR8G016480 (A0A6A1USF3), CJ030_MR7G023890 (A0A6A1V6Q6), CJ030_MR6G025943 (A0A6A1V889), CJ030_MR6G024597 (A0A6A1VCD3), CJ030_MR3G007323 (A0A6A1W0Q4), CJ030_MR2G000241 (A0A6A1W8D5), CJ030_MR3G021767 (A0A6A1WAD1), CJ030_MR2G022313 (A0A6A1WCR5), CJ030_MR2G001807 (A0A6A1WEY7), CJ030_MR0G029407 (A0A6A1WTY4)
